MapMan bin: Protein homeostasis > ubiquitin-proteasome system > 26S proteasome
Species: Marchantia polymorpha
Database: MapMan bin assignment (PLAZA 5.0)
Identifier: 19.2.5
Parent bin: Protein homeostasis > ubiquitin-proteasome system
Child terms with annotated genes: Protein homeostasis > ubiquitin-proteasome system > 26S proteasome > 20S core particle (15); Protein homeostasis > ubiquitin-proteasome system > 26S proteasome > 19S regulatory particle (19); Protein homeostasis > ubiquitin-proteasome system > 26S proteasome > regulation (1)

Protein homeostasis > ubiquitin-proteasome system > 26S proteasome > 20S core particle (15):
Mapoly0016s0041, Mapoly0008s0026, Mapoly0138s0042, Mapoly0019s0015, Mapoly0006s0307, Mapoly0001s0018, Mapoly0044s0041, Mapoly0008s0273, Mapoly0009s0221, Mapoly0053s0095, Mapoly0021s0078, Mapoly0005s0254, Mapoly0052s0023, Mapoly0004s0033, Mapoly0080s0084

Protein homeostasis > ubiquitin-proteasome system > 26S proteasome > 19S regulatory particle (19):
- Mapoly0034s0048
- Mapoly0173s0007
- Mapoly0071s0017
- Mapoly0011s0124
- Mapoly0014s0216
- Mapoly0170s0030
- Mapoly0005s0178
- Mapoly0197s0012
- Mapoly0015s0013
- Mapoly0001s0009
- Mapoly0136s0010
- Mapoly0005s0052
- Mapoly0083s0033
- Mapoly0008s0139
- Mapoly0085s0078
- Mapoly0084s0054
- Mapoly0031s0139
- Mapoly0009s0112
- Mapoly0182s0010

Protein homeostasis > ubiquitin-proteasome system > 26S proteasome > regulation (1):
Mapoly0013s0005
